Uracil degradation via oxidative pathway in Nocardioides exalbidus

Class: Pyrimidine metabolism. Proteins placed by automatic annotation (unreviewed entries).

Sub-pathway: malonate and urea from uracil
Step 2 of 3: barbiturase (EC 3.5.2.1). Genes: SAMN04489844_2818 (A0A1H4UQV0)
  barbiturate + H2O = 3-oxo-3-ureidopropanoate [RHEA:18653]
